Selenocompound metabolism in unclassified Collinsella (metagenomic species pangenome msp_1436)
Subsystem of Gut microbiome atlas model msp_1436, a genome-scale metabolic model of unclassified Collinsella (metagenomic species pangenome msp_1436). It holds 6 reactions.
The model file names no subsystems; reactions are grouped by the subsystem or pathway that their identifiers have in BiGG, VMH, KEGG or MetaCyc, so a group may be only a fragment of its pathway.

- H2O + Selenomethionine <-> NH3 + 2-Oxobutyrate + Methaneselenol in the cytosol. Selenomethionine methanethiol-lyase (deaminating) (EC 4.4.1.11), no gene assigned.
- Selenocysteine + O-Succinylhomoserine <-> Succinate + H+ + Selenocystathionine in the cytosol. O-Succinyl-L-homoserine succinate-lyase (adding cysteine) (EC 2.5.1.48), no gene assigned.
- H2O + Selenocystathionine -> NH3 + Pyruvate + Selenohomocysteine in the cytosol. Selenocystathionine L-homocysteine-lyase (deaminating) (EC 4.4.1.8), no gene assigned.
- Selenocysteine + O-Phosphorylhomoserine <-> Phosphate + H+ + Selenocystathionine in the cytosol. O-Phosphorylhomoserine succinate-lyase (adding cysteine) (EC 2.5.1.48), no gene assigned.
- 3 NADPH + 3 H+ + Selenite -> 3 H2O + 3 NADP + Selenide in the cytosol. Hydrogen selenide:NADP+ oxidoreductase (EC 1.8.1.-), no gene assigned.
- H2O + ATP + Selenide <-> Phosphate + AMP + 2 H+ + Selenophosphate in the cytosol. ATP:selenide, water phosphotransferase (EC 2.7.9.3), no gene assigned.